Mitochondrial pyruvate metabolism

Organism: Chlamydomonas reinhardtii
Source: Plant Reactome R-CRE-1119351; GO: pyruvate catabolic process (GO:0042867)

Inferred computationally, by protein orthology, from the curated rice pathway; names of forms and residue numbers follow that pathway's proteins.

Part of: Generation of precursor metabolites and energy

Steps:

Step 1. pyruvate + CoA-SH + NAD+ => acetyl-CoA + CO2 + NADH + H+
Equation: PYR + CoA-SH + NAD+ -> Ac-CoA + CO2 + NADH + H+
Location: mitochondrial matrix
Catalyst: PDH complex, obsolete pyruvate dehydrogenase activity
Where:
  PYR = pyruvate
  CoA-SH = coenzyme A(4-)
  Ac-CoA = acetyl-CoA(4-)
  PDH complex = complex of 12 LPD E3:FAD complex, 20 PDH E1 heterotetramer, 20 PDH E2 trimer
  LPD E3:FAD complex = complex of FAD, LPDE3-1 (LOC_OS01G22520.1) (CHLRE_18g749847v5)
  PDH E1 heterotetramer = complex of 2 Ghost homologue of PDHE1A, 2 Ghost homologue of PDHE1B, 2 FAD
  PDH E2 trimer = complex of 3 Ghost homologue of PDHE2
Leads on, in another pathway, to: oxaloacetate + acetyl-CoA + H2O => citrate + CoA-SH (in TCA cycle (plant))

Genes (1): CHLRE_18g749847v5